A KEGG organism pathway
Organism: Corynebacterium renale (Prokaryotes > Bacteria > Actinomycetota > Corynebacterium)
Genes are placed on KEGG's reference pathway by orthology. The organism may not use every step.

[Reaction sequence 1 (genes listed for only part of it)]
Step 1: CO2 + D-Ribulose 1,5-bisphosphate => 3-Phospho-D-glycerate. Reaction R00024. No gene is listed for this step.
Step 2: 3-Phospho-D-glycerate => 3-Phospho-D-glyceroyl phosphate. ATP + 3-Phospho-D-glycerate <=> ADP + 3-Phospho-D-glyceroyl phosphate (R01512, EC 2.7.2.3). Catalysed by phosphoglycerate kinase: pgk (NCTC7448_01968).
Step 3: 3-Phospho-D-glyceroyl phosphate => D-Glyceraldehyde 3-phosphate. D-Glyceraldehyde 3-phosphate + Orthophosphate + NAD+ <=> 3-Phospho-D-glyceroyl phosphate + NADH + H+ (R01061, EC 1.2.1.12). Catalysed by glyceraldehyde 3-phosphate dehydrogenase (phosphorylating): gap_1 (NCTC7448_01557), gap_2 (NCTC7448_01969).
Step 4: D-Glyceraldehyde 3-phosphate <=> Glycerone phosphate (R01015, EC 5.3.1.1). Catalysed by triosephosphate isomerase (TIM): tpi (NCTC7448_01967).
Step 5: D-Glyceraldehyde 3-phosphate + Glycerone phosphate => D-Fructose 1,6-bisphosphate. D-Fructose 1,6-bisphosphate <=> Glycerone phosphate + D-Glyceraldehyde 3-phosphate (R01068, EC 4.1.2.13). Catalysed by fructose-bisphosphate aldolase, class II: fba (NCTC7448_00507).
Step 6: D-Fructose 1,6-bisphosphate => D-Fructose 6-phosphate. D-Fructose 1,6-bisphosphate + H2O <=> D-Fructose 6-phosphate + Orthophosphate (R00762, EC 3.1.3.11). Catalysed by fructose-1,6-bisphosphatase II: glpX (NCTC7448_01608).
Step 7: D-Fructose 6-phosphate + D-Glyceraldehyde 3-phosphate <=> D-Erythrose 4-phosphate + D-Xylulose 5-phosphate (R01067, EC 2.2.1.1). Catalysed by transketolase: tkt (NCTC7448_01961).
Step 8: D-Erythrose 4-phosphate + Glycerone phosphate => Sedoheptulose 1,7-bisphosphate. Sedoheptulose 1,7-bisphosphate <=> Glycerone phosphate + D-Erythrose 4-phosphate (R01829, EC 4.1.2.13). Catalysed by fructose-bisphosphate aldolase, class II: fba.
Step 9: From the product of step 7: D-Erythrose 4-phosphate + D-Fructose 6-phosphate => Sedoheptulose 7-phosphate + D-Glyceraldehyde 3-phosphate. Sedoheptulose 7-phosphate + D-Glyceraldehyde 3-phosphate <=> D-Erythrose 4-phosphate + D-Fructose 6-phosphate (R08575, EC 2.2.1.2). Catalysed by transaldolase: tal (NCTC7448_01962).
Step 10: From the product of step 8: Sedoheptulose 1,7-bisphosphate => Sedoheptulose 7-phosphate. Reaction R01845. No gene is listed for this step.
Step 11: Sedoheptulose 7-phosphate + D-Glyceraldehyde 3-phosphate <=> D-Ribose 5-phosphate + D-Xylulose 5-phosphate (R01641, EC 2.2.1.1). Catalysed by transketolase: tkt.
Step 12: D-Ribose 5-phosphate <=> D-Ribulose 5-phosphate (R01056, EC 5.3.1.6). Catalysed by ribose 5-phosphate isomerase B: rpiB (NCTC7448_00250).
Step 13: From the product of step 11: D-Xylulose 5-phosphate => D-Ribulose 5-phosphate. D-Ribulose 5-phosphate <=> D-Xylulose 5-phosphate (R01529, EC 5.1.3.1). Catalysed by ribulose-phosphate 3-epimerase: Rpe (NCTC7448_01979).
Step 14: D-Ribulose 5-phosphate => D-Ribulose 1,5-bisphosphate. Reaction R01523. No gene is listed for this step.

[Further reactions]
- Oxaloacetate => (S)-Malate. (S)-Malate + NAD+ <=> Oxaloacetate + NADH + H+ (R00342, EC 1.1.1.37). Catalysed by malate dehydrogenase: Mdh (NCTC7448_00216).

Name of this pathway: Carbon fixation in photosynthetic organisms - Corynebacterium renale
KEGG pathway crl00710
Class: Metabolism > Energy metabolism
